Reactions with no subsystem in Lelliottia amnigena (part 2 of 4)
Subsystem of Lelliottia_amnigena_S10_bc10_testmultiplegenomes (TheMEMOLab/SalmonMicrobialGenomeAtlas_SMGA), a genome-scale metabolic model of Lelliottia amnigena. It holds 377 reactions and 359 genes.

110. Lysophospholipase L1 2 acylglycerophosphotidate n C16 0 periplasm, EC 3.1.1.5
   H2O + 1-hexadecanoyl-sn-glycerol 3-phosphate <=> 2 H+ + Glycerol 3-phosphate + Hexadecanoate (n-C16:0)  (cytosol)
   Genes: Lelliottia_amnigena_S10_bc10__testmultiplegenomes.RAST.CDS.2604

111. glycerol 3 phosphate acyltransferase C16 1, EC 2.3.1.15
   2 H+ + Glycerol 3-phosphate + Cis-hexadec-9-enoyl-[acyl-carrier protein] (n-C16:1) => ACP + 1-hexadec-9-enoyl-sn-glycerol 3-phosphate  (cytosol)
   Genes: Lelliottia_amnigena_S10_bc10__testmultiplegenomes.RAST.CDS.3151 or Lelliottia_amnigena_S10_bc10__testmultiplegenomes.RAST.CDS.3150 or Lelliottia_amnigena_S10_bc10__testmultiplegenomes.RAST.CDS.3149

112. Lysophospholipase L1 2 acylglycerophosphotidate n C16 1 periplasm, EC 3.1.1.5
   H2O + 1-hexadec-9-enoyl-sn-glycerol 3-phosphate <=> 2 H+ + Glycerol 3-phosphate + Hexadecenoate (n-C16:1)  (cytosol)
   Genes: Lelliottia_amnigena_S10_bc10__testmultiplegenomes.RAST.CDS.2604

113. glycerol 3 phosphate acyltransferase C18 1, EC 2.3.1.15
   2 H+ + Glycerol 3-phosphate + Cis-octadec-11-enoyl-[acyl-carrier protein] (n-C18:1) => ACP + 1-octadec-11-enoyl-sn-glycerol 3-phosphate  (cytosol)
   Genes: Lelliottia_amnigena_S10_bc10__testmultiplegenomes.RAST.CDS.3149 or Lelliottia_amnigena_S10_bc10__testmultiplegenomes.RAST.CDS.3150 or Lelliottia_amnigena_S10_bc10__testmultiplegenomes.RAST.CDS.3151

114. 1 octadec 7 enoyl sn glycerol 3 phosphate O acyltransferase n C18 1, EC 2.3.1.51
   H+ + 1-octadec-11-enoyl-sn-glycerol 3-phosphate + Cis-octadec-11-enoyl-[acyl-carrier protein] (n-C18:1) => ACP + 1,2-dioctadec-11-enoyl-sn-glycerol 3-phosphate  (cytosol)
   Genes: Lelliottia_amnigena_S10_bc10__testmultiplegenomes.RAST.CDS.1990

115. acyl acyl carrier protein synthetase n C16 1, EC 6.2.1.20
   ATP + ACP + Hexadecenoate (n-C16:1) => 2 H+ + Diphosphate + AMP + Cis-hexadec-9-enoyl-[acyl-carrier protein] (n-C16:1)  (cytosol)
   Genes: Lelliottia_amnigena_S10_bc10__testmultiplegenomes.RAST.CDS.1784 or Lelliottia_amnigena_S10_bc10__testmultiplegenomes.RAST.CDS.4718 or Lelliottia_amnigena_S10_bc10__testmultiplegenomes.RAST.CDS.1784

116. RXN 5741c, EC 6.2.1.20, 6.2.1.47
   ATP + ACP + Octanoate (n-C8:0) => H+ + Diphosphate + AMP + Octanoyl-ACP (n-C8:0ACP)  (cytosol)
   Genes: Lelliottia_amnigena_S10_bc10__testmultiplegenomes.RAST.CDS.1784 or Lelliottia_amnigena_S10_bc10__testmultiplegenomes.RAST.CDS.1784

117. diacylglycerol kinase n C18 1, EC 2.7.1.107
   ATP + 1,2-Diacyl-sn-glycerol (dioctadec-11-enoyl, n-C18:1) <=> ADP + 1,2-dioctadec-11-enoyl-sn-glycerol 3-phosphate  (cytosol)
   Genes: Lelliottia_amnigena_S10_bc10__testmultiplegenomes.RAST.CDS.3152

118. CDP diacylglycerol synthetase n C18 1, EC 2.7.7.41
   CTP + 1,2-dioctadec-11-enoyl-sn-glycerol 3-phosphate => H+ + Diphosphate + CDP-1,2-dioctadec-11-enoylglycerol  (cytosol)
   Genes: Lelliottia_amnigena_S10_bc10__testmultiplegenomes.RAST.CDS.3716

119. CDP Diacylglycerol pyrophostatase n C18 1, EC 3.6.1.26
   H2O + CDP-1,2-dioctadec-11-enoylglycerol => H+ + CMP + 1,2-dioctadec-11-enoyl-sn-glycerol 3-phosphate  (cytosol)
   Genes: Lelliottia_amnigena_S10_bc10__testmultiplegenomes.RAST.CDS.2715

120. Phosphatidylglycerol synthase n C18 1, EC 2.7.8.5
   Glycerol 3-phosphate + CDP-1,2-dioctadec-11-enoylglycerol <=> CMP + Phosphatidylglycerophosphate (dioctadec-11-enoyl, n-C18:1)  (cytosol)
   Genes: Lelliottia_amnigena_S10_bc10__testmultiplegenomes.RAST.CDS.669

121. phosphatidylglycerol phosphate phosphatase periplasm n C18 1, EC 3.1.3.27
   H2O + Phosphatidylglycerophosphate (dioctadec-11-enoyl, n-C18:1) => H+ + Phosphate + Phosphatidylglycerol (dioctadec-11-enoyl, n-C18:1)  (cytosol)
   Genes: Lelliottia_amnigena_S10_bc10__testmultiplegenomes.RAST.CDS.278

122. Phosphatidylserine syntase n C18 1, EC 2.7.8.8
   L-Serine + CDP-1,2-dioctadec-11-enoylglycerol => 2 H+ + CMP + Phosphatidylserine (dioctadec-11-enoyl, n-C18:1)  (cytosol)
   Genes: Lelliottia_amnigena_S10_bc10__testmultiplegenomes.RAST.CDS.1467 or Lelliottia_amnigena_S10_bc10__testmultiplegenomes.RAST.CDS.1466

123. Phosphatidylserine decarboxylase n C18 1, EC 4.1.1.65
   2 H+ + Phosphatidylserine (dioctadec-11-enoyl, n-C18:1) => CO2 + Phosphatidylethanolamine (dioctadec-11-enoyl, n-C18:1)  (cytosol)
   Genes: Lelliottia_amnigena_S10_bc10__testmultiplegenomes.RAST.CDS.3274 or Lelliottia_amnigena_S10_bc10__testmultiplegenomes.RAST.CDS.3275

124. Lysophospholipase L1 2 acylglycerophosphotidate n C18 1 periplasm, EC 3.1.1.5
   H2O + 1-octadec-11-enoyl-sn-glycerol 3-phosphate <=> 2 H+ + Glycerol 3-phosphate + Octadecenoate (n-C18:1)  (cytosol)
   Genes: Lelliottia_amnigena_S10_bc10__testmultiplegenomes.RAST.CDS.2604

125. glycerol 3 phosphate dehydrogenase menaquinone 8, EC 1.1.99.5
   Glycerol 3-phosphate + Menaquinone 8 => Dihydroxyacetone phosphate + Menaquinol 8  (cytosol)
   Genes: Lelliottia_amnigena_S10_bc10__testmultiplegenomes.RAST.CDS.2436 or (Lelliottia_amnigena_S10_bc10__testmultiplegenomes.RAST.CDS.1122 and Lelliottia_amnigena_S10_bc10__testmultiplegenomes.RAST.CDS.1121)

126. Glycerone phosphate phosphohydrolase, EC 3.1.3.1, 3.1.3.2
   H2O + Dihydroxyacetone phosphate => Phosphate + Dihydroxyacetone  (cytosol)
   Genes: Lelliottia_amnigena_S10_bc10__testmultiplegenomes.RAST.CDS.3819

127. Dimethyl sulfoxide reductase Menaquinol 8
   Menaquinol 8 + Dimethyl sulfoxide <=> H2O + Menaquinone 8 + Dimethyl sulfide  (cytosol)
   Genes: Lelliottia_amnigena_S10_bc10__testmultiplegenomes.RAST.CDS.4483 or Lelliottia_amnigena_S10_bc10__testmultiplegenomes.RAST.CDS.4485 or Lelliottia_amnigena_S10_bc10__testmultiplegenomes.RAST.CDS.4484

128. Dimethyl sulfoxide reductase Demethylmenaquinol 8
   2-Demethylmenaquinol 8 + Dimethyl sulfoxide <=> H2O + Dimethyl sulfide + 2-Demethylmenaquinone 8  (cytosol)
   Genes: Lelliottia_amnigena_S10_bc10__testmultiplegenomes.RAST.CDS.4483 or Lelliottia_amnigena_S10_bc10__testmultiplegenomes.RAST.CDS.4485 or Lelliottia_amnigena_S10_bc10__testmultiplegenomes.RAST.CDS.4484

129. fumarate reductase, EC 1.3.99.1
   Fumarate + 2-Demethylmenaquinol 8 <=> Succinate + 2-Demethylmenaquinone 8  (cytosol)
   Genes: Lelliottia_amnigena_S10_bc10__testmultiplegenomes.RAST.CDS.3266 and Lelliottia_amnigena_S10_bc10__testmultiplegenomes.RAST.CDS.4256 and Lelliottia_amnigena_S10_bc10__testmultiplegenomes.RAST.CDS.4255 and (Lelliottia_amnigena_S10_bc10__testmultiplegenomes.RAST.CDS.3268 or Lelliottia_amnigena_S10_bc10__testmultiplegenomes.RAST.CDS.3267)

130. quinone reductase, EC 1.6.5.2, 1.6.5.3
   H+ + NADH + 2-Demethylmenaquinone 8 => NAD+ + 2-Demethylmenaquinol 8  (cytosol)
   Genes: Lelliottia_amnigena_S10_bc10__testmultiplegenomes.RAST.CDS.4739 or Lelliottia_amnigena_S10_bc10__testmultiplegenomes.RAST.CDS.73 or Lelliottia_amnigena_S10_bc10__testmultiplegenomes.RAST.CDS.4738

131. Trimethylamine N oxide reductase demethylmenaquinol 8
   H+ + 2-Demethylmenaquinol 8 + Trimethylamine N-oxide <=> H2O + 2-Demethylmenaquinone 8 + Trimethylamine  (cytosol)
   Genes: Lelliottia_amnigena_S10_bc10__testmultiplegenomes.RAST.CDS.4483 or Lelliottia_amnigena_S10_bc10__testmultiplegenomes.RAST.CDS.4485 or Lelliottia_amnigena_S10_bc10__testmultiplegenomes.RAST.CDS.4484

132. R02508, EC 2.5.1.48
   H+ + Succinate + L-Cystathionine <=> L-Cysteine + O-Succinyl-L-homoserine  (cytosol)
   Genes: Lelliottia_amnigena_S10_bc10__testmultiplegenomes.RAST.CDS.2692

133. Gly Cys aminopeptidase, EC 3.4.11.2
   H2O + glycys <=> Glycine + L-Cysteine  (cytosol)
   Genes: (Lelliottia_amnigena_S10_bc10__testmultiplegenomes.RAST.CDS.3708 or Lelliottia_amnigena_S10_bc10__testmultiplegenomes.RAST.CDS.4583 or Lelliottia_amnigena_S10_bc10__testmultiplegenomes.RAST.CDS.4584) or Lelliottia_amnigena_S10_bc10__testmultiplegenomes.RAST.CDS.4381 or (Lelliottia_amnigena_S10_bc10__testmultiplegenomes.RAST.CDS.4524 or Lelliottia_amnigena_S10_bc10__testmultiplegenomes.RAST.CDS.4525) or (Lelliottia_amnigena_S10_bc10__testmultiplegenomes.RAST.CDS.1332 or Lelliottia_amnigena_S10_bc10__testmultiplegenomes.RAST.CDS.1331 or Lelliottia_amnigena_S10_bc10__testmultiplegenomes.RAST.CDS.1330 or Lelliottia_amnigena_S10_bc10__testmultiplegenomes.RAST.CDS.2213) or Lelliottia_amnigena_S10_bc10__testmultiplegenomes.RAST.CDS.4381 or Lelliottia_amnigena_S10_bc10__testmultiplegenomes.RAST.CDS.1389

134. methionyl aminopeptidase
   H2O + L glycinylglutamate <=> L-Glutamate + Glycine  (cytosol)
   Genes: (Lelliottia_amnigena_S10_bc10__testmultiplegenomes.RAST.CDS.4583 or Lelliottia_amnigena_S10_bc10__testmultiplegenomes.RAST.CDS.3708 or Lelliottia_amnigena_S10_bc10__testmultiplegenomes.RAST.CDS.4584) or Lelliottia_amnigena_S10_bc10__testmultiplegenomes.RAST.CDS.4381 or (Lelliottia_amnigena_S10_bc10__testmultiplegenomes.RAST.CDS.4525 or Lelliottia_amnigena_S10_bc10__testmultiplegenomes.RAST.CDS.4524) or (Lelliottia_amnigena_S10_bc10__testmultiplegenomes.RAST.CDS.1331 or Lelliottia_amnigena_S10_bc10__testmultiplegenomes.RAST.CDS.1332 or Lelliottia_amnigena_S10_bc10__testmultiplegenomes.RAST.CDS.1330 or Lelliottia_amnigena_S10_bc10__testmultiplegenomes.RAST.CDS.2213) or Lelliottia_amnigena_S10_bc10__testmultiplegenomes.RAST.CDS.4381 or Lelliottia_amnigena_S10_bc10__testmultiplegenomes.RAST.CDS.1389

135. 10 Formyltetrahydrofolate L glutamate ligase ADP forming, EC 6.3.2.12, 6.3.2.17
   ATP + L-Glutamate + 10-Formyltetrahydrofolate => H+ + ADP + Phosphate + 10-Formyltetrahydrofolyl L-glutamate  (cytosol)
   Genes: Lelliottia_amnigena_S10_bc10__testmultiplegenomes.RAST.CDS.1200 and Lelliottia_amnigena_S10_bc10__testmultiplegenomes.RAST.CDS.1200

136. gamma glutamyltranspeptidase family protein, EC 2.3.2.2
   H+ + L-Glutamate + L-3-Cyanoalanine => H2O + CO2 + Gamma-Glutamyl-3-aminopropiononitrile  (cytosol)
   Genes: Lelliottia_amnigena_S10_bc10__testmultiplegenomes.RAST.CDS.2459 or Lelliottia_amnigena_S10_bc10__testmultiplegenomes.RAST.CDS.3766 or Lelliottia_amnigena_S10_bc10__testmultiplegenomes.RAST.CDS.2460

137. methionyl aminopeptidase
   H2O + alaglu <=> L-Glutamate + L-Alanine  (cytosol)
   Genes: (Lelliottia_amnigena_S10_bc10__testmultiplegenomes.RAST.CDS.3708 or Lelliottia_amnigena_S10_bc10__testmultiplegenomes.RAST.CDS.4583 or Lelliottia_amnigena_S10_bc10__testmultiplegenomes.RAST.CDS.4584) or Lelliottia_amnigena_S10_bc10__testmultiplegenomes.RAST.CDS.4381 or (Lelliottia_amnigena_S10_bc10__testmultiplegenomes.RAST.CDS.4524 or Lelliottia_amnigena_S10_bc10__testmultiplegenomes.RAST.CDS.4525) or (Lelliottia_amnigena_S10_bc10__testmultiplegenomes.RAST.CDS.1331 or Lelliottia_amnigena_S10_bc10__testmultiplegenomes.RAST.CDS.1332 or Lelliottia_amnigena_S10_bc10__testmultiplegenomes.RAST.CDS.1330 or Lelliottia_amnigena_S10_bc10__testmultiplegenomes.RAST.CDS.2213) or Lelliottia_amnigena_S10_bc10__testmultiplegenomes.RAST.CDS.4381 or Lelliottia_amnigena_S10_bc10__testmultiplegenomes.RAST.CDS.1389

138. RXN0 6975c, EC 3.4.13.18
   H2O + alaasp <=> L-Alanine + L-Aspartate  (cytosol)
   Genes: (Lelliottia_amnigena_S10_bc10__testmultiplegenomes.RAST.CDS.3708 or Lelliottia_amnigena_S10_bc10__testmultiplegenomes.RAST.CDS.4583 or Lelliottia_amnigena_S10_bc10__testmultiplegenomes.RAST.CDS.4584) or Lelliottia_amnigena_S10_bc10__testmultiplegenomes.RAST.CDS.4381 or (Lelliottia_amnigena_S10_bc10__testmultiplegenomes.RAST.CDS.4525 or Lelliottia_amnigena_S10_bc10__testmultiplegenomes.RAST.CDS.4524) or (Lelliottia_amnigena_S10_bc10__testmultiplegenomes.RAST.CDS.2213 or Lelliottia_amnigena_S10_bc10__testmultiplegenomes.RAST.CDS.1331 or Lelliottia_amnigena_S10_bc10__testmultiplegenomes.RAST.CDS.1332 or Lelliottia_amnigena_S10_bc10__testmultiplegenomes.RAST.CDS.1330) or Lelliottia_amnigena_S10_bc10__testmultiplegenomes.RAST.CDS.4381 or Lelliottia_amnigena_S10_bc10__testmultiplegenomes.RAST.CDS.1389

139. methionyl aminopeptidase
   H2O + H+ + metala <=> L-Methionine + L-Alanine  (cytosol)
   Genes: (Lelliottia_amnigena_S10_bc10__testmultiplegenomes.RAST.CDS.4583 or Lelliottia_amnigena_S10_bc10__testmultiplegenomes.RAST.CDS.3708 or Lelliottia_amnigena_S10_bc10__testmultiplegenomes.RAST.CDS.4584) or Lelliottia_amnigena_S10_bc10__testmultiplegenomes.RAST.CDS.4381 or (Lelliottia_amnigena_S10_bc10__testmultiplegenomes.RAST.CDS.4524 or Lelliottia_amnigena_S10_bc10__testmultiplegenomes.RAST.CDS.4525) or (Lelliottia_amnigena_S10_bc10__testmultiplegenomes.RAST.CDS.1331 or Lelliottia_amnigena_S10_bc10__testmultiplegenomes.RAST.CDS.1332 or Lelliottia_amnigena_S10_bc10__testmultiplegenomes.RAST.CDS.1330 or Lelliottia_amnigena_S10_bc10__testmultiplegenomes.RAST.CDS.2213) or Lelliottia_amnigena_S10_bc10__testmultiplegenomes.RAST.CDS.4381 or Lelliottia_amnigena_S10_bc10__testmultiplegenomes.RAST.CDS.1389

140. RXN0 6976c, EC 3.4.13.18
   H2O + alagln <=> L-Glutamine + L-Alanine  (cytosol)
   Genes: (Lelliottia_amnigena_S10_bc10__testmultiplegenomes.RAST.CDS.4584 or Lelliottia_amnigena_S10_bc10__testmultiplegenomes.RAST.CDS.4583 or Lelliottia_amnigena_S10_bc10__testmultiplegenomes.RAST.CDS.3708) or Lelliottia_amnigena_S10_bc10__testmultiplegenomes.RAST.CDS.4381 or (Lelliottia_amnigena_S10_bc10__testmultiplegenomes.RAST.CDS.4525 or Lelliottia_amnigena_S10_bc10__testmultiplegenomes.RAST.CDS.4524) or (Lelliottia_amnigena_S10_bc10__testmultiplegenomes.RAST.CDS.1331 or Lelliottia_amnigena_S10_bc10__testmultiplegenomes.RAST.CDS.1332 or Lelliottia_amnigena_S10_bc10__testmultiplegenomes.RAST.CDS.1330 or Lelliottia_amnigena_S10_bc10__testmultiplegenomes.RAST.CDS.2213) or Lelliottia_amnigena_S10_bc10__testmultiplegenomes.RAST.CDS.4381 or Lelliottia_amnigena_S10_bc10__testmultiplegenomes.RAST.CDS.1389

141. RXN0 6977c, EC 3.4.13.18
   H2O + L-alanylglycine <=> L-Alanine + Glycine  (cytosol)
   Genes: (Lelliottia_amnigena_S10_bc10__testmultiplegenomes.RAST.CDS.4584 or Lelliottia_amnigena_S10_bc10__testmultiplegenomes.RAST.CDS.3708 or Lelliottia_amnigena_S10_bc10__testmultiplegenomes.RAST.CDS.4583) or Lelliottia_amnigena_S10_bc10__testmultiplegenomes.RAST.CDS.4381 or (Lelliottia_amnigena_S10_bc10__testmultiplegenomes.RAST.CDS.4525 or Lelliottia_amnigena_S10_bc10__testmultiplegenomes.RAST.CDS.4524) or (Lelliottia_amnigena_S10_bc10__testmultiplegenomes.RAST.CDS.1332 or Lelliottia_amnigena_S10_bc10__testmultiplegenomes.RAST.CDS.1331 or Lelliottia_amnigena_S10_bc10__testmultiplegenomes.RAST.CDS.1330 or Lelliottia_amnigena_S10_bc10__testmultiplegenomes.RAST.CDS.2213) or Lelliottia_amnigena_S10_bc10__testmultiplegenomes.RAST.CDS.4381 or Lelliottia_amnigena_S10_bc10__testmultiplegenomes.RAST.CDS.1389

142. RXN0 6978c, EC 3.4.13.18
   H2O + L alaninylhistidine <=> L-Alanine + L-Histidine  (cytosol)
   Genes: (Lelliottia_amnigena_S10_bc10__testmultiplegenomes.RAST.CDS.4583 or Lelliottia_amnigena_S10_bc10__testmultiplegenomes.RAST.CDS.3708 or Lelliottia_amnigena_S10_bc10__testmultiplegenomes.RAST.CDS.4584) or Lelliottia_amnigena_S10_bc10__testmultiplegenomes.RAST.CDS.4381 or (Lelliottia_amnigena_S10_bc10__testmultiplegenomes.RAST.CDS.4525 or Lelliottia_amnigena_S10_bc10__testmultiplegenomes.RAST.CDS.4524) or (Lelliottia_amnigena_S10_bc10__testmultiplegenomes.RAST.CDS.2213 or Lelliottia_amnigena_S10_bc10__testmultiplegenomes.RAST.CDS.1330 or Lelliottia_amnigena_S10_bc10__testmultiplegenomes.RAST.CDS.1331 or Lelliottia_amnigena_S10_bc10__testmultiplegenomes.RAST.CDS.1332) or Lelliottia_amnigena_S10_bc10__testmultiplegenomes.RAST.CDS.4381 or Lelliottia_amnigena_S10_bc10__testmultiplegenomes.RAST.CDS.1389

143. methionyl aminopeptidase
   H2O + L alaninylthreonine <=> L-Alanine + L-Threonine  (cytosol)
   Genes: (Lelliottia_amnigena_S10_bc10__testmultiplegenomes.RAST.CDS.4583 or Lelliottia_amnigena_S10_bc10__testmultiplegenomes.RAST.CDS.3708 or Lelliottia_amnigena_S10_bc10__testmultiplegenomes.RAST.CDS.4584) or Lelliottia_amnigena_S10_bc10__testmultiplegenomes.RAST.CDS.4381 or (Lelliottia_amnigena_S10_bc10__testmultiplegenomes.RAST.CDS.4525 or Lelliottia_amnigena_S10_bc10__testmultiplegenomes.RAST.CDS.4524) or (Lelliottia_amnigena_S10_bc10__testmultiplegenomes.RAST.CDS.2213 or Lelliottia_amnigena_S10_bc10__testmultiplegenomes.RAST.CDS.1331 or Lelliottia_amnigena_S10_bc10__testmultiplegenomes.RAST.CDS.1332 or Lelliottia_amnigena_S10_bc10__testmultiplegenomes.RAST.CDS.1330) or Lelliottia_amnigena_S10_bc10__testmultiplegenomes.RAST.CDS.4381 or Lelliottia_amnigena_S10_bc10__testmultiplegenomes.RAST.CDS.1389

144. RXN0 6974c, EC 3.4.13.18
   H2O + L Glycinylmethionine <=> L-Methionine + Glycine  (cytosol)
   Genes: (Lelliottia_amnigena_S10_bc10__testmultiplegenomes.RAST.CDS.3708 or Lelliottia_amnigena_S10_bc10__testmultiplegenomes.RAST.CDS.4583 or Lelliottia_amnigena_S10_bc10__testmultiplegenomes.RAST.CDS.4584) or Lelliottia_amnigena_S10_bc10__testmultiplegenomes.RAST.CDS.4381 or (Lelliottia_amnigena_S10_bc10__testmultiplegenomes.RAST.CDS.4524 or Lelliottia_amnigena_S10_bc10__testmultiplegenomes.RAST.CDS.4525) or (Lelliottia_amnigena_S10_bc10__testmultiplegenomes.RAST.CDS.2213 or Lelliottia_amnigena_S10_bc10__testmultiplegenomes.RAST.CDS.1331 or Lelliottia_amnigena_S10_bc10__testmultiplegenomes.RAST.CDS.1332 or Lelliottia_amnigena_S10_bc10__testmultiplegenomes.RAST.CDS.1330) or Lelliottia_amnigena_S10_bc10__testmultiplegenomes.RAST.CDS.4381 or Lelliottia_amnigena_S10_bc10__testmultiplegenomes.RAST.CDS.1389

145. RXN0 6987c, EC 3.4.13.18
   H2O + glyasp <=> L-Aspartate + Glycine  (cytosol)
   Genes: (Lelliottia_amnigena_S10_bc10__testmultiplegenomes.RAST.CDS.3708 or Lelliottia_amnigena_S10_bc10__testmultiplegenomes.RAST.CDS.4583 or Lelliottia_amnigena_S10_bc10__testmultiplegenomes.RAST.CDS.4584) or Lelliottia_amnigena_S10_bc10__testmultiplegenomes.RAST.CDS.4381 or (Lelliottia_amnigena_S10_bc10__testmultiplegenomes.RAST.CDS.4524 or Lelliottia_amnigena_S10_bc10__testmultiplegenomes.RAST.CDS.4525) or (Lelliottia_amnigena_S10_bc10__testmultiplegenomes.RAST.CDS.2213 or Lelliottia_amnigena_S10_bc10__testmultiplegenomes.RAST.CDS.1331 or Lelliottia_amnigena_S10_bc10__testmultiplegenomes.RAST.CDS.1332 or Lelliottia_amnigena_S10_bc10__testmultiplegenomes.RAST.CDS.1330) or Lelliottia_amnigena_S10_bc10__testmultiplegenomes.RAST.CDS.4381 or Lelliottia_amnigena_S10_bc10__testmultiplegenomes.RAST.CDS.1389

146. methionyl aminopeptidase
   H2O + glyasn <=> Glycine + L-Asparagine  (cytosol)
   Genes: (Lelliottia_amnigena_S10_bc10__testmultiplegenomes.RAST.CDS.4584 or Lelliottia_amnigena_S10_bc10__testmultiplegenomes.RAST.CDS.4583 or Lelliottia_amnigena_S10_bc10__testmultiplegenomes.RAST.CDS.3708) or Lelliottia_amnigena_S10_bc10__testmultiplegenomes.RAST.CDS.4381 or (Lelliottia_amnigena_S10_bc10__testmultiplegenomes.RAST.CDS.4524 or Lelliottia_amnigena_S10_bc10__testmultiplegenomes.RAST.CDS.4525) or (Lelliottia_amnigena_S10_bc10__testmultiplegenomes.RAST.CDS.1331 or Lelliottia_amnigena_S10_bc10__testmultiplegenomes.RAST.CDS.1332 or Lelliottia_amnigena_S10_bc10__testmultiplegenomes.RAST.CDS.1330 or Lelliottia_amnigena_S10_bc10__testmultiplegenomes.RAST.CDS.2213) or Lelliottia_amnigena_S10_bc10__testmultiplegenomes.RAST.CDS.4381 or Lelliottia_amnigena_S10_bc10__testmultiplegenomes.RAST.CDS.1389

147. RXN0 6983c, EC 3.4.13.18
   H2O + L glycinylglutamine <=> L-Glutamine + Glycine  (cytosol)
   Genes: (Lelliottia_amnigena_S10_bc10__testmultiplegenomes.RAST.CDS.4584 or Lelliottia_amnigena_S10_bc10__testmultiplegenomes.RAST.CDS.4583 or Lelliottia_amnigena_S10_bc10__testmultiplegenomes.RAST.CDS.3708) or Lelliottia_amnigena_S10_bc10__testmultiplegenomes.RAST.CDS.4381 or (Lelliottia_amnigena_S10_bc10__testmultiplegenomes.RAST.CDS.4524 or Lelliottia_amnigena_S10_bc10__testmultiplegenomes.RAST.CDS.4525) or (Lelliottia_amnigena_S10_bc10__testmultiplegenomes.RAST.CDS.1330 or Lelliottia_amnigena_S10_bc10__testmultiplegenomes.RAST.CDS.1331 or Lelliottia_amnigena_S10_bc10__testmultiplegenomes.RAST.CDS.1332 or Lelliottia_amnigena_S10_bc10__testmultiplegenomes.RAST.CDS.2213) or Lelliottia_amnigena_S10_bc10__testmultiplegenomes.RAST.CDS.4381 or Lelliottia_amnigena_S10_bc10__testmultiplegenomes.RAST.CDS.1389

148. Gly Leu aminopeptidase, EC 3.4.11.2
   H2O + Glycylleucine <=> Glycine + L-Leucine  (cytosol)
   Genes: (Lelliottia_amnigena_S10_bc10__testmultiplegenomes.RAST.CDS.3708 or Lelliottia_amnigena_S10_bc10__testmultiplegenomes.RAST.CDS.4583 or Lelliottia_amnigena_S10_bc10__testmultiplegenomes.RAST.CDS.4584) or Lelliottia_amnigena_S10_bc10__testmultiplegenomes.RAST.CDS.4381 or (Lelliottia_amnigena_S10_bc10__testmultiplegenomes.RAST.CDS.4525 or Lelliottia_amnigena_S10_bc10__testmultiplegenomes.RAST.CDS.4524) or (Lelliottia_amnigena_S10_bc10__testmultiplegenomes.RAST.CDS.2213 or Lelliottia_amnigena_S10_bc10__testmultiplegenomes.RAST.CDS.1331 or Lelliottia_amnigena_S10_bc10__testmultiplegenomes.RAST.CDS.1332 or Lelliottia_amnigena_S10_bc10__testmultiplegenomes.RAST.CDS.1330) or Lelliottia_amnigena_S10_bc10__testmultiplegenomes.RAST.CDS.4381 or Lelliottia_amnigena_S10_bc10__testmultiplegenomes.RAST.CDS.1389

149. Gly Phe aminopeptidase, EC 3.4.11.2
   H2O + Glycylphenylalanine <=> Glycine + L-Phenylalanine  (cytosol)
   Genes: (Lelliottia_amnigena_S10_bc10__testmultiplegenomes.RAST.CDS.3708 or Lelliottia_amnigena_S10_bc10__testmultiplegenomes.RAST.CDS.4583 or Lelliottia_amnigena_S10_bc10__testmultiplegenomes.RAST.CDS.4584) or Lelliottia_amnigena_S10_bc10__testmultiplegenomes.RAST.CDS.4381 or (Lelliottia_amnigena_S10_bc10__testmultiplegenomes.RAST.CDS.4524 or Lelliottia_amnigena_S10_bc10__testmultiplegenomes.RAST.CDS.4525) or (Lelliottia_amnigena_S10_bc10__testmultiplegenomes.RAST.CDS.1330 or Lelliottia_amnigena_S10_bc10__testmultiplegenomes.RAST.CDS.1331 or Lelliottia_amnigena_S10_bc10__testmultiplegenomes.RAST.CDS.1332 or Lelliottia_amnigena_S10_bc10__testmultiplegenomes.RAST.CDS.2213) or Lelliottia_amnigena_S10_bc10__testmultiplegenomes.RAST.CDS.4381 or Lelliottia_amnigena_S10_bc10__testmultiplegenomes.RAST.CDS.1389

150. Gly Try aminopeptidase, EC 3.4.11.2
   H2O + glytyr <=> Glycine + L-Tyrosine  (cytosol)
   Genes: (Lelliottia_amnigena_S10_bc10__testmultiplegenomes.RAST.CDS.4584 or Lelliottia_amnigena_S10_bc10__testmultiplegenomes.RAST.CDS.3708 or Lelliottia_amnigena_S10_bc10__testmultiplegenomes.RAST.CDS.4583) or Lelliottia_amnigena_S10_bc10__testmultiplegenomes.RAST.CDS.4381 or (Lelliottia_amnigena_S10_bc10__testmultiplegenomes.RAST.CDS.4525 or Lelliottia_amnigena_S10_bc10__testmultiplegenomes.RAST.CDS.4524) or (Lelliottia_amnigena_S10_bc10__testmultiplegenomes.RAST.CDS.2213 or Lelliottia_amnigena_S10_bc10__testmultiplegenomes.RAST.CDS.1332 or Lelliottia_amnigena_S10_bc10__testmultiplegenomes.RAST.CDS.1331 or Lelliottia_amnigena_S10_bc10__testmultiplegenomes.RAST.CDS.1330) or Lelliottia_amnigena_S10_bc10__testmultiplegenomes.RAST.CDS.4381 or Lelliottia_amnigena_S10_bc10__testmultiplegenomes.RAST.CDS.1389

151. L methionine thioredoxin disulfide S oxidoreductase L methionine R S oxide forming, EC 1.8.4.14
   H2O + L-Methionine + Oxidized thioredoxin <=> Reduced thioredoxin + L-methionine-R-sulfoxide  (cytosol)
   Genes: Lelliottia_amnigena_S10_bc10__testmultiplegenomes.RAST.CDS.544

152. AMP sulfite thioredoxin disulfide oxidoreductaseadenosine 5 phosphosulfate forming, EC 1.8.4.10
   Adenosine 5'-phosphosulfate + Reduced thioredoxin => H+ + AMP + Sulfite + Oxidized thioredoxin  (cytosol)
   Genes: Lelliottia_amnigena_S10_bc10__testmultiplegenomes.RAST.CDS.1715

153. phosphoadenylyl sulfate reductase glutaredoxin, EC 1.8.4.8
   3'-Phosphoadenylyl sulfate + grxr <=> H+ + Adenosine 3',5'-bisphosphate + Sulfite + grxo  (cytosol)
   Genes: Lelliottia_amnigena_S10_bc10__testmultiplegenomes.RAST.CDS.3005 or Lelliottia_amnigena_S10_bc10__testmultiplegenomes.RAST.CDS.4683

154. ribonucleoside diphosphate reductase ADP glutaredoxin
   ADP + grxr <=> H2O + DADP + grxo  (cytosol)
   Genes: Lelliottia_amnigena_S10_bc10__testmultiplegenomes.RAST.CDS.4683

155. Guanylate kinase
   H+ + GMP + DATP <=> GDP + DADP  (cytosol)
   Genes: Lelliottia_amnigena_S10_bc10__testmultiplegenomes.RAST.CDS.2969

156. ribonucleoside diphosphate reductase GDP glutaredoxin
   GDP + grxr <=> H2O + DGDP + grxo  (cytosol)
   Genes: Lelliottia_amnigena_S10_bc10__testmultiplegenomes.RAST.CDS.3005

157. ribonucleoside diphosphate reductase CDP glutaredoxin
   CDP + grxr <=> H2O + DCDP + grxo  (cytosol)
   Genes: Lelliottia_amnigena_S10_bc10__testmultiplegenomes.RAST.CDS.4683

158. ribonucleoside diphosphate reductase UDP glutaredoxin
   UDP + grxr <=> H2O + DUDP + grxo  (cytosol)
   Genes: Lelliottia_amnigena_S10_bc10__testmultiplegenomes.RAST.CDS.4683 or Lelliottia_amnigena_S10_bc10__testmultiplegenomes.RAST.CDS.3005

159. Adenosine 3 5 bisphosphate 3 phosphohydrolase, EC 3.1.3.7
   H2O + Adenosine 3',5'-bisphosphate => Phosphate + AMP  (cytosol)
   Genes: Lelliottia_amnigena_S10_bc10__testmultiplegenomes.RAST.CDS.3328

160. peptide methionine thioredoxin disulfide S oxidoreductase, EC 1.8.4.12
   H2O + Oxidized thioredoxin + peptmet_L <=> Reduced thioredoxin + peptmetox_L  (cytosol)
   Genes: Lelliottia_amnigena_S10_bc10__testmultiplegenomes.RAST.CDS.4806

161. O3 acetyl L serine thiosulfate 2 amino 2 carboxyethyltransferase reducing L cysteine forming, EC 2.5.1.47, 2.5.1.49
   O-Acetyl-L-serine + Thiosulfate + Reduced thioredoxin => H+ + Acetate + L-Cysteine + Sulfite + Oxidized thioredoxin  (cytosol)
   Genes: Lelliottia_amnigena_S10_bc10__testmultiplegenomes.RAST.CDS.1274 or Lelliottia_amnigena_S10_bc10__testmultiplegenomes.RAST.CDS.1275 or Lelliottia_amnigena_S10_bc10__testmultiplegenomes.RAST.CDS.1276

162. L methionine S oxide reductase, EC 1.8.4.5
   Reduced thioredoxin + L-Methionine Sulfoxide <=> H2O + L-Methionine + Oxidized thioredoxin  (cytosol)
   Genes: Lelliottia_amnigena_S10_bc10__testmultiplegenomes.RAST.CDS.3066

163. hydrogen peroxide reductase thioredoxin, EC 1.11.1.-
   Hydrogen peroxide + Reduced thioredoxin => 2 H2O + Oxidized thioredoxin  (cytosol)
   Genes: Lelliottia_amnigena_S10_bc10__testmultiplegenomes.RAST.CDS.1322

164. fumarate reductase, EC 1.3.99.1
   Fumarate + Menaquinol 8 <=> Succinate + Menaquinone 8  (cytosol)
   Genes: Lelliottia_amnigena_S10_bc10__testmultiplegenomes.RAST.CDS.4256 and Lelliottia_amnigena_S10_bc10__testmultiplegenomes.RAST.CDS.4255 and Lelliottia_amnigena_S10_bc10__testmultiplegenomes.RAST.CDS.3266 and (Lelliottia_amnigena_S10_bc10__testmultiplegenomes.RAST.CDS.3267 or Lelliottia_amnigena_S10_bc10__testmultiplegenomes.RAST.CDS.3268)

165. dihydroorotic acid menaquinone 8, EC 1.3.3.1
   dhor_S + Menaquinone 8 => Orotate + Menaquinol 8  (cytosol)
   Genes: Lelliottia_amnigena_S10_bc10__testmultiplegenomes.RAST.CDS.4533

166. L Lactate dehydrogenase menaquinone, EC 1.1.2.3
   L-Lactate + Menaquinone 8 => Pyruvate + Menaquinol 8  (cytosol)
   Genes: Lelliottia_amnigena_S10_bc10__testmultiplegenomes.RAST.CDS.5421 or Lelliottia_amnigena_S10_bc10__testmultiplegenomes.RAST.CDS.3010

167. CTP pyruvate 2 O phosphotransferase, EC 2.7.1.40
   Pyruvate + CTP => H+ + Phosphoenolpyruvate + CDP  (cytosol)
   Genes: Lelliottia_amnigena_S10_bc10__testmultiplegenomes.RAST.CDS.572 or Lelliottia_amnigena_S10_bc10__testmultiplegenomes.RAST.CDS.573 or Lelliottia_amnigena_S10_bc10__testmultiplegenomes.RAST.CDS.4947

168. UTP pyruvate 2 O phosphotransferase, EC 2.7.1.40
   Pyruvate + UTP => H+ + UDP + Phosphoenolpyruvate  (cytosol)
   Genes: Lelliottia_amnigena_S10_bc10__testmultiplegenomes.RAST.CDS.4947 or Lelliottia_amnigena_S10_bc10__testmultiplegenomes.RAST.CDS.573 or Lelliottia_amnigena_S10_bc10__testmultiplegenomes.RAST.CDS.572

169. Malate dehydrogenase menaquinone 8 as acceptor, EC 1.1.99.16
   L-Malate + Menaquinone 8 => Oxaloacetate + Menaquinol 8  (cytosol)
   Genes: Lelliottia_amnigena_S10_bc10__testmultiplegenomes.RAST.CDS.1099

170. NADH dehydrogenase menaquinone 8 0 protons, EC 1.6.5.3
   H+ + NADH + Menaquinone 8 => NAD+ + Menaquinol 8  (cytosol)
   Genes: Lelliottia_amnigena_S10_bc10__testmultiplegenomes.RAST.CDS.73 or Lelliottia_amnigena_S10_bc10__testmultiplegenomes.RAST.CDS.4739 or Lelliottia_amnigena_S10_bc10__testmultiplegenomes.RAST.CDS.4738

171. protoporphyrinogen oxidase anaerobic, EC 1.3.3.4
   3 Fumarate + Protoporphyrinogen IX <=> Protoporphyrin + 3 Succinate  (cytosol)
   Genes: Lelliottia_amnigena_S10_bc10__testmultiplegenomes.RAST.CDS.2576

172. Glycerophosphodiester phosphodiesterase Glycerophosphoserine, EC 3.1.4.46
   H2O + Glycerophosphoserine <=> H+ + L-Serine + Glycerol 3-phosphate  (cytosol)
   Genes: Lelliottia_amnigena_S10_bc10__testmultiplegenomes.RAST.CDS.2462

173. Lysophospholipase L1 2 acylglycerophosphotidate n C14 0 periplasm, EC 3.1.1.5
   H2O + 1-tetradecanoyl-sn-glycerol 3-phosphate <=> H+ + Glycerol 3-phosphate + Tetradecanoate (n-C14:0)  (cytosol)
   Genes: Lelliottia_amnigena_S10_bc10__testmultiplegenomes.RAST.CDS.2604

174. Lysophospholipase L2 2 acylglycerophosphotidate n C14 0, EC 3.1.1.5
   H2O + 2-tetradecanoyl-sn-glycerol 3-phosphate <=> 2 H+ + Glycerol 3-phosphate + Tetradecanoate (n-C14:0)  (cytosol)
   Genes: Lelliottia_amnigena_S10_bc10__testmultiplegenomes.RAST.CDS.2604

175. Lysophospholipase L2 2 acylglycerophosphotidate n C16 0, EC 3.1.1.5
   H2O + 2-hexadecanoyl-sn-glycerol 3-phosphate <=> 2 H+ + Glycerol 3-phosphate + Hexadecanoate (n-C16:0)  (cytosol)
   Genes: Lelliottia_amnigena_S10_bc10__testmultiplegenomes.RAST.CDS.2604

176. Lysophospholipase L2 2 acylglycerophosphotidate n C16 1, EC 3.1.1.5
   H2O + 2-hexadec-9-enoyl-sn-glycerol 3-phosphate <=> 2 H+ + Glycerol 3-phosphate + Hexadecenoate (n-C16:1)  (cytosol)
   Genes: Lelliottia_amnigena_S10_bc10__testmultiplegenomes.RAST.CDS.2604

177. Lysophospholipase L2 2 acylglycerophosphotidate n C18 0, EC 3.1.1.5
   H2O + 2-octadecanoyl-sn-glycerol 3-phosphate <=> 2 H+ + Glycerol 3-phosphate + Octadecanoate (n-C18:0)  (cytosol)
   Genes: Lelliottia_amnigena_S10_bc10__testmultiplegenomes.RAST.CDS.2604

178. Lysophospholipase L2 2 acylglycerophosphotidate n C18 1, EC 3.1.1.5
   H2O + 2-octadec-11-enoyl-sn-glycerol 3-phosphate <=> 2 H+ + Glycerol 3-phosphate + Octadecenoate (n-C18:1)  (cytosol)
   Genes: Lelliottia_amnigena_S10_bc10__testmultiplegenomes.RAST.CDS.2604

179. Phosphatidylglycerol synthase n C12 0, EC 2.7.8.5
   Glycerol 3-phosphate + CDP-1,2-didodecanoylglycerol <=> CMP + Phosphatidylglycerophosphate (didodecanoyl, n-C12:0)  (cytosol)
   Genes: Lelliottia_amnigena_S10_bc10__testmultiplegenomes.RAST.CDS.669

180. phosphatidylglycerol phosphate phosphatase periplasm n C14 0, EC 3.1.3.27
   H2O + Phosphatidylglycerophosphate (didodecanoyl, n-C12:0) => H+ + Phosphate + Phosphatidylglycerol (didodecanoyl, n-C12:0)  (cytosol)
   Genes: Lelliottia_amnigena_S10_bc10__testmultiplegenomes.RAST.CDS.278

181. Phosphatidylglycerol synthase n C14 0, EC 2.7.8.5
   Glycerol 3-phosphate + CDP-1,2-ditetradecanoylglycerol <=> CMP + Phosphatidylglycerophosphate (ditetradecanoyl, n-C14:0)  (cytosol)
   Genes: Lelliottia_amnigena_S10_bc10__testmultiplegenomes.RAST.CDS.669

182. phosphatidylglycerol phosphate phosphatase periplasm n C14 0, EC 3.1.3.27
   H2O + Phosphatidylglycerophosphate (ditetradecanoyl, n-C14:0) => H+ + Phosphate + Phosphatidylglycerol (ditetradecanoyl, n-C14:0)  (cytosol)
   Genes: Lelliottia_amnigena_S10_bc10__testmultiplegenomes.RAST.CDS.278

183. Phosphatidylglycerol synthase n C14 1, EC 2.7.8.5
   Glycerol 3-phosphate + CDP-1,2-ditetradec-7-enoylglycerol <=> CMP + Phosphatidylglycerophosphate (ditetradec-7-enoyl, n-C14:1)  (cytosol)
   Genes: Lelliottia_amnigena_S10_bc10__testmultiplegenomes.RAST.CDS.669

184. phosphatidylglycerol phosphate phosphatase periplasm n C14 1, EC 3.1.3.27
   H2O + Phosphatidylglycerophosphate (ditetradec-7-enoyl, n-C14:1) => H+ + Phosphate + Phosphatidylglycerol (ditetradec-7-enoyl, n-C14:1)  (cytosol)
   Genes: Lelliottia_amnigena_S10_bc10__testmultiplegenomes.RAST.CDS.278

185. Phosphatidylglycerol synthase n C16 0, EC 2.7.8.5
   Glycerol 3-phosphate + CDP-1,2-dihexadecanoylglycerol <=> CMP + Phosphatidylglycerophosphate (dihexadecanoyl, n-C16:0)  (cytosol)
   Genes: Lelliottia_amnigena_S10_bc10__testmultiplegenomes.RAST.CDS.669

186. phosphatidylglycerol phosphate phosphatase periplasm n C16 0, EC 3.1.3.27
   H2O + Phosphatidylglycerophosphate (dihexadecanoyl, n-C16:0) => H+ + Phosphate + Phosphatidylglycerol (dihexadecanoyl, n-C16:0)  (cytosol)
   Genes: Lelliottia_amnigena_S10_bc10__testmultiplegenomes.RAST.CDS.278

187. apolipoprotein N acyltransferase phosphatidylglycerol periplasm
   Phosphatidylglycerol (dihexadecanoyl, n-C16:0) + alipp <=> H+ + 2-Acyl-sn-glycero-3-phosphoglycerol (n-C16:0) + lipp  (cytosol)
   Genes: Lelliottia_amnigena_S10_bc10__testmultiplegenomes.RAST.CDS.4207

188. 2 acyl glycerophospho glycerol acyltransferase n C16 0, EC 2.3.1.40
   ATP + Hexadecanoate (n-C16:0) + 2-Acyl-sn-glycero-3-phosphoglycerol (n-C16:0) => H+ + Diphosphate + AMP + Phosphatidylglycerol (dihexadecanoyl, n-C16:0)  (cytosol)
   Genes: Lelliottia_amnigena_S10_bc10__testmultiplegenomes.RAST.CDS.1784 or Lelliottia_amnigena_S10_bc10__testmultiplegenomes.RAST.CDS.1784